MapMan bin: Protein modification > phosphorylation > TKL protein kinase superfamily > receptor-like protein kinase (RLCK-XIII)
Species: Avicennia marina
Database: MapMan bin assignment (PLAZA 5.0)
Identifier: 18.4.1.43
Parent bin: Protein modification > phosphorylation > TKL protein kinase superfamily

Genes assigned to this bin (2):
- MSTRG.12227
- MSTRG.2041
